Organism: Arabidopsis halleri
Source: PlantRegMap
Method: promoter motif matches that lie in conserved elements or pass the FunTFBS conservation filter

Targets with a functional binding site (FunTFBS) (96):
Araha.28944s0004, Araha.12597s0003, Araha.2152s0007, Araha.5599s0009, Araha.10371s0011, Araha.22441s0001, Araha.4302s0001, Araha.1735s0007, Araha.12817s0001, Araha.35673s0001, Araha.3105s0039, Araha.0769s0006, Araha.6810s0003, Araha.4280s0008, Araha.2624s0002, Araha.11909s0002, Araha.11900s0006, Araha.13019s0002, Araha.18479s0005, Araha.1197s0006, Araha.7305s0004, Araha.10628s0003, Araha.25051s0007, Araha.21615s0004, Araha.12076s0003,
Araha.0118s0004, Araha.2050s0005, Araha.3034s0008, Araha.11753s0002, Araha.17879s0001, Araha.13516s0015, Araha.6467s0011, Araha.9364s0001, Araha.0298s0004, Araha.18658s0001, Araha.14613s0001, Araha.12364s0002, Araha.34065s0003, Araha.1602s0011, Araha.2050s0006, Araha.35221s0001, Araha.4280s0002, Araha.18757s0001, Araha.4542s0003, Araha.13660s0009, Araha.25676s0012, Araha.9764s0007, Araha.3556s0005, Araha.18894s0009, Araha.2561s0008,
Araha.5366s0011, Araha.7989s0007, Araha.17390s0007, Araha.21824s0001, Araha.0303s0006, Araha.6467s0010, Araha.18444s0003, Araha.17390s0006, Araha.1906s0014, Araha.10656s0007, Araha.10643s0017, Araha.20492s0002, Araha.8974s0006, Araha.0447s0005, Araha.4280s0001, Araha.47651s0002, Araha.10136s0007, Araha.12786s0005, Araha.4753s0001, Araha.2017s0002, Araha.28698s0001, Araha.0303s0017, Araha.1610s0028, Araha.6102s0006, Araha.13138s0003,
Araha.15521s0017, Araha.7279s0007, Araha.8819s0022, Araha.7154s0006, Araha.23826s0002, Araha.0709s0007, Araha.15352s0004, Araha.4538s0025, Araha.2817s0015, Araha.26927s0003, Araha.0437s0001, Araha.6366s0014, Araha.0403s0009, Araha.15294s0002, Araha.5942s0008, Araha.4747s0010, Araha.11735s0001, Araha.8678s0010, Araha.11615s0005, Araha.17420s0008, Araha.26208s0003

Targets with a motif in a conserved element (172):
Araha.17420s0002, Araha.25099s0006, Araha.4531s0006, Araha.1264s0001, Araha.12072s0002, Araha.4881s0005, Araha.6174s0026, Araha.0403s0011, Araha.12970s0004, Araha.0034s0005, Araha.54009s0001, Araha.2125s0004, Araha.10536s0002, Araha.30680s0003, Araha.6742s0002, Araha.3774s0004, Araha.20419s0003, Araha.17390s0002, Araha.16357s0003, Araha.0602s0017, Araha.6174s0004, Araha.1654s0005, Araha.22779s0001, Araha.11201s0010, Araha.12691s0002,
Araha.1971s0015, Araha.2977s0006, Araha.0602s0016, Araha.17470s0005, Araha.3845s0004, Araha.4262s0009, Araha.9216s0003, Araha.5675s0006, Araha.14596s0002, Araha.20856s0002, Araha.8974s0002, Araha.3451s0007, Araha.66739s0003, Araha.3975s0002, Araha.1610s0003, Araha.3696s0015, Araha.27544s0006, Araha.37537s0004, Araha.0550s0001, Araha.3134s0012, Araha.14911s0004, Araha.1295s0003, Araha.7400s0005, Araha.7365s0004, Araha.14574s0004,
Araha.11630s0008, Araha.8926s0004, Araha.19538s0002, Araha.1084s0059, Araha.28943s0003, Araha.38479s0005, Araha.3451s0005, Araha.5498s0019, Araha.6003s0010, Araha.37613s0002, Araha.10572s0004, Araha.6061s0005, Araha.18004s0005, Araha.2017s0004, Araha.28943s0008, Araha.3696s0014, Araha.8490s0014, Araha.0971s0021, Araha.5150s0011, Araha.1835s0011, Araha.39975s0002, Araha.31673s0004, Araha.4968s0011, Araha.17267s0002, Araha.1020s0002,
Araha.13048s0006, Araha.4965s0005, Araha.47494s0004, Araha.0550s0053, Araha.2779s0008, Araha.0439s0010, Araha.9453s0002, Araha.25314s0001, Araha.3845s0005, Araha.11949s0004, Araha.4168s0005, Araha.19888s0006, Araha.4822s0006, Araha.35247s0007, Araha.5618s0005, Araha.8816s0004, Araha.0439s0004, Araha.17479s0004, Araha.4365s0001, Araha.5667s0004, Araha.29161s0002, Araha.1306s0006, Araha.4414s0018, Araha.15805s0003, Araha.9126s0008,
Araha.8952s0001, Araha.3539s0011, Araha.3417s0004, Araha.5814s0003, Araha.7538s0001, Araha.16804s0010, Araha.13949s0002, Araha.5498s0018, Araha.8600s0010, Araha.9891s0002, Araha.11221s0003, Araha.24247s0001, Araha.3644s0005, Araha.3287s0015, Araha.17825s0009, Araha.13651s0001, Araha.30094s0003, Araha.2471s0012, Araha.41014s0002, Araha.16574s0003, Araha.23046s0004, Araha.7100s0006, Araha.10283s0007, Araha.2176s0001, Araha.2759s0003,
Araha.45777s0002, Araha.10953s0004, Araha.10656s0016, Araha.9462s0004, Araha.1612s0029, Araha.31626s0003, Araha.13672s0010, Araha.15483s0005, Araha.14596s0001, Araha.8312s0004, Araha.3287s0004, Araha.18479s0019, Araha.3105s0008, Araha.21362s0004, Araha.18609s0002, Araha.57288s0006, Araha.4414s0012, Araha.6262s0003, Araha.0602s0028, Araha.7955s0004, Araha.2605s0002, Araha.5588s0004, Araha.22764s0005, Araha.3248s0006, Araha.11357s0007,
Araha.4280s0007, Araha.10976s0017, Araha.24710s0004, Araha.10968s0005, Araha.0656s0009, Araha.10736s0002, Araha.17718s0003, Araha.31673s0008, Araha.8488s0008, Araha.7962s0011, Araha.9757s0003, Araha.62897s0003, Araha.11377s0001, Araha.6867s0001, Araha.0971s0022, Araha.27810s0008, Araha.0665s0005, Araha.21283s0004, Araha.6747s0004, Araha.9679s0002, Araha.8312s0003, Araha.24710s0005

Regulon: Araha.14596s0002 targets
